Organism: Pseudomonas mangrovi. Proteins placed by automatic annotation (unreviewed entries).

Member: molybdopterin synthase (EC 2.8.1.12). Genes: DBO85_05755 (A0A2T5PC85)
  2 [molybdopterin-synthase sulfur-carrier protein]-C-terminal-Gly-aminoethanethioate + cyclic pyranopterin phosphate + H2O = molybdopterin + 2 [molybdopterin-synthase sulfur-carrier protein]-C-terminal Gly-Gly + 2 H(+) [RHEA:26333]
Member: molybdopterin molybdotransferase (EC 2.10.1.1). Genes: DBO85_13440 (A0A2T5P6F9), DBO85_10230 (A0A2T5P9P2)
  adenylyl-molybdopterin + molybdate = Mo-molybdopterin + AMP + H(+) [RHEA:35047]
Member: GTP 3',8-cyclase (EC 4.1.99.22). Genes: moaA (DBO85_09860, A0A2T5P9H4)
  GTP + AH2 + S-adenosyl-L-methionine = (8S)-3',8-cyclo-7,8-dihydroguanosine 5'-triphosphate + 5'-deoxyadenosine + L-methionine + A + H(+) [RHEA:49576]
Member: cyclic pyranopterin monophosphate synthase (EC 4.6.1.17). Genes: moaC (DBO85_10240, A0A2T5PA66), moaC (DBO85_05765, A0A2T5PC83)
  (8S)-3',8-cyclo-7,8-dihydroguanosine 5'-triphosphate = cyclic pyranopterin phosphate + diphosphate [RHEA:49580]
Other members. Genes: moaB (DBO85_13435, A0A2T5P6G1), moaB (DBO85_10235, A0A2T5P9N5)

Pathway: molybdopterin biosynthesis (cofactor biosynthesis) in Pseudomonas mangrovi.
